Cornified envelope formation - Micromonospora terminaliae
KEGG pathway mtem04382
Organism: Micromonospora terminaliae (Prokaryotes > Bacteria > Actinomycetota > Micromonospora)
The steps and any description are KEGG's general ones. This genome's genes are matched to them by orthology.
Class: Organismal Systems > Development and regeneration

Genes
- GCE86_10600: glucosylceramidase [K01201; EC 3.2.1.45]
- hutH (GCE86_00115): histidine ammonia-lyase [K01745; EC 4.3.1.3]
